Phaseic acid biosynthesis

Organism: Echinochloa crus-galli
Source: Plant Reactome R-ECG-1119609; GO: phaseic acid biosynthetic process (GO:0010379)

Inferred computationally, by protein orthology, from the curated rice pathway; names of forms and residue numbers follow that pathway's proteins.

Part of: Secondary metabolism

Steps:

1. (+)-abscisic acid 8'-hydroxylase
Equation: ABA + NADPH + H+ + O2 → 8'-hydroxyabscisate + NADP+ + H2O
Location: cytosol
Catalyst: (+)-abscisic acid 8'-hydroxylase, (+)-abscisic acid 8'-hydroxylase activity (EC 1.14.14.137)
Where:
  ABA = (+)-abscisate
  (+)-abscisic acid 8'-hydroxylase = any of Homologues of cytochrome P450 (LOC_OS02G47470.1), Homologues of cytochrome P450 (LOC_OS09G28390.1)
  Homologues of cytochrome P450 (LOC_OS02G47470.1) = any of scaffold2.1006, scaffold279.101, scaffold122.86
  Homologues of cytochrome P450 (LOC_OS09G28390.1) = any of scaffold53.101, scaffold270.65, scaffold64.27

Participating genes (6): scaffold122.86, scaffold2.1006, scaffold270.65, scaffold279.101, scaffold53.101, scaffold64.27